NAD biosynthesis in Occultella kanbiaonis HY044

Genome GCF_009708215.1 (Actinomycetota); 9 of 9 orthologous groups present.

- NadB, Aspartate oxidase (COG0029; EC 1.4.3.16): GKS42_RS19790 (WP_154795383.1, 516 aa)
  L-aspartate + O2 = iminosuccinate + H2O2
- NadA, Quinolinate synthase (COG0379; EC 2.5.1.72): GKS42_RS19785 (WP_154795382.1, 430 aa)
  iminosuccinate + dihydroxyacetone phosphate = quinolinate + phosphate + 2 H2O + H(+)
- NadC, Nicotinate-nucleotide pyrophosphorylase (COG0157; EC 2.4.2.19): GKS42_RS19795 (WP_154795384.1, 283 aa)
  nicotinate beta-D-ribonucleotide + CO2 + diphosphate = quinolinate + 5-phospho-alpha-D-ribose 1-diphosphate + 2 H(+)
- PncB, Nicotinate phosphoribosyltransferase (COG1488; EC 6.3.4.21): GKS42_RS07430 (WP_154793265.1, 442 aa)
  5-phospho-alpha-D-ribose 1-diphosphate + nicotinate + ATP + H2O = nicotinate beta-D-ribonucleotide + ADP + phosphate + diphosphate
- NadD, Nicotinate mononucleotide adenylyltransferase (COG1057; EC 2.7.7.18): GKS42_RS16380 (WP_290368024.1, 217 aa)
  nicotinate beta-D-ribonucleotide + ATP + H(+) = deamido-NAD(+) + diphosphate
- NadE, NAD+ synthase (COG0171; EC 6.3.1.5): GKS42_RS14890 (WP_154794543.1, 549 aa), GKS42_RS21785 (WP_290368035.1, 285 aa), GKS42_RS26225 (WP_210769360.1, 221 aa)
  deamido-NAD(+) + NH4(+) + ATP = AMP + diphosphate + NAD(+) + H(+)
- NadR, Nicotinamide mononucleotide adenylyltransferase (COG1056; EC 2.7.7.1): GKS42_RS13520 (WP_154794294.1, 353 aa)
  beta-nicotinamide D-ribonucleotide + ATP + H(+) = diphosphate + NAD(+)
- PncC, Nicotinamide mononucleotide deamidase (COG1546; EC 3.5.1.42): GKS42_RS09495 (WP_154793604.1, 166 aa)
  beta-nicotinamide D-ribonucleotide + H2O = nicotinate beta-D-ribonucleotide + NH4(+)
- NadR3, Ribosylnicotinamide kinase (COG3172; EC 2.7.1.22): GKS42_RS13520 (WP_154794294.1, 353 aa)
  beta-nicotinamide D-riboside + ATP = beta-nicotinamide D-ribonucleotide + ADP + H(+)
